Pentose phosphate pathway in Bdellovibrio bacteriovorus str Tiberius
Subsystem of AGORA2 Bdellovibrio bacteriovorus str Tiberius, a genome-scale metabolic model of Bdellovibrio bacteriovorus str Tiberius, version 2.01. It holds 11 reactions and 9 genes.

1. Deoxyribokinase (DRBK), EC 2.7.1.15
   ATP + 2-deoxy-D-ribose → 2-deoxy-D-ribose 5-phosphate(2-) + ADP + proton  (cytosol)
   Genes: BDT_RS03495

2. 2-Deoxy-D-ribose-5-phosphate acetaldehyde-lyase (DRPAr), EC 4.1.2.4
   2-deoxy-D-ribose 5-phosphate(2-) ⇌ Acetaldehyde + Glyceraldehyde 3-phosphate  (cytosol)
   Genes: BDT_RS18625

3. Transaldolase (TALA), EC 2.2.1.2
   Glyceraldehyde 3-phosphate + Sedoheptulose 7-phosphate ⇌ D-Erythrose 4-phosphate + D-Fructose 6-phosphate  (cytosol)
   Genes: BDT_RS00230

4. Sedoheptulose 1,7-bisphosphate D-glyceraldehyde-3-phosphate-lyase (FBA3), EC 4.1.2.13
   Sedoheptulose 1,7-bisphosphate ⇌ Dihydroxyacetone phosphate + D-Erythrose 4-phosphate  (cytosol)
   Genes: BDT_RS11490

5. Transketolase (TKT2), EC 2.2.1.1
   D-Erythrose 4-phosphate + D-xylulose 5-phosphate(2-) ⇌ D-Fructose 6-phosphate + Glyceraldehyde 3-phosphate  (cytosol)
   Genes: BDT_RS16975

6. Transketolase (TKT1), EC 2.2.1.1
   alpha-D-Ribose 5-phosphate + D-xylulose 5-phosphate(2-) ⇌ Glyceraldehyde 3-phosphate + Sedoheptulose 7-phosphate  (cytosol)
   Genes: BDT_RS16975

7. ATPSedoheptulose 7-phosphate 1-phosphotransferase (PFK_3), EC 2.7.1.11
   ATP + Sedoheptulose 7-phosphate → ADP + proton + Sedoheptulose 1,7-bisphosphate  (cytosol)
   Genes: BDT_RS16570

8. Ribokinase (RBK), EC 2.7.1.15
   ATP + D-ribose → ADP + proton + alpha-D-Ribose 5-phosphate  (cytosol)
   Genes: BDT_RS03495

9. Phosphoribosylpyrophosphate Synthetase (PRPPS), EC 2.7.6.1
   ATP + alpha-D-Ribose 5-phosphate ⇌ AMP + proton + 5-Phospho-alpha-D-ribose 1-diphosphate  (cytosol)
   Genes: BDT_RS13165

10. Ribose-5-Phosphate Isomerase (RPI), EC 5.3.1.6
   alpha-D-Ribose 5-phosphate ⇌ D-ribulose 5-phosphate(2-)  (cytosol)
   Genes: BDT_RS09945

11. Ribulose 5-Phosphate 3-Epimerase (RPE), EC 5.1.3.1
   D-ribulose 5-phosphate(2-) ⇌ D-xylulose 5-phosphate(2-)  (cytosol)
   Genes: BDT_RS13400